Murein Biosynthesis in Nonomuraea coxensis DSM 45129
Subsystem of EMBL GEMs Nonomuraea coxensis DSM 45129, a genome-scale metabolic model of Nonomuraea coxensis DSM 45129. It holds 10 reactions and 5 genes.
The model file names no subsystems; reactions are grouped by the subsystem or pathway that their identifiers have in BiGG, VMH, KEGG or MetaCyc, so a group may be only a fragment of its pathway.

1. Murein D,D-carboxypeptidase (murein5p3p) (periplasm), EC 3.4.16.4
   H2O + Two linked disacharide pentapeptide and tripeptide murein units (uncrosslinked, middle of chain) -> D-Alanine + Two linked disacharide tetrapeptide and tripeptide murein units (uncrosslinked, middle of chain)  (periplasm)
   Genes: WP_020543999.1 or WP_020547252.1

2. Murein polymerizing transglycosylase
   2 Undecaprenyl-diphospho-N-acetylmuramoyl-(N-acetylglucosamine)-L-ala-D-glu-meso-2,6-diaminopimeloyl-D-ala-D-ala [cytosol] -> 2 H+ [cytosol] + 2 Undecaprenyl diphosphate [cytosol] + Two linked disacharide pentapeptide murein units (uncrosslinked, middle of chain) [periplasm]
   Genes: WP_020545152.1 or WP_084685815.1

3. Murein crosslinking transpeptidase 1A:(A2pm->D-ala) (periplasm)
   Two linked disacharide pentapeptide murein units (uncrosslinked, middle of chain) -> D-Alanine + Two disacharide linked murein units, pentapeptide crosslinked tetrapeptide (A2pm->D-ala) (middle of chain)  (periplasm)
   Genes: WP_020546374.1

4. Murein D,D-carboxypeptidase (murein5px4p) (periplasm), EC 3.4.16.4
   H2O + Two disacharide linked murein units, pentapeptide crosslinked tetrapeptide (A2pm->D-ala) (middle of chain) -> D-Alanine + Two disacharide linked murein units, tetrapeptide corsslinked tetrapeptide (A2pm->D-ala) (middle of chain)  (periplasm)
   Genes: WP_020543999.1 or WP_020547252.1

5. Murein crosslinking transpeptidase 1B:(A2pm->A2pm) (periplasm)
   Two linked disacharide pentapeptide murein units (uncrosslinked, middle of chain) -> D-Alanyl-D-alanine + Two disacharide linked murein units, pentapeptide corsslinked tripeptide (A2pm->A2pm) (middle of chain)  (periplasm)
   Genes: WP_020546374.1

6. Murein D,D-carboxypeptidase (murein5p5p) (periplasm), EC 3.4.16.4
   H2O + Two linked disacharide pentapeptide murein units (uncrosslinked, middle of chain) -> D-Alanine + Two linked disacharide pentapeptide and tetrapeptide murein units (uncrosslinked, middle of chain)  (periplasm)
   Genes: WP_020543999.1 or WP_020547252.1

7. Murein D,D-carboxypeptidase (murein5p4p) (periplasm), EC 3.4.16.4
   H2O + Two linked disacharide pentapeptide and tetrapeptide murein units (uncrosslinked, middle of chain) -> D-Alanine + Two linked disacharide tetrapeptide murein units (uncrosslinked, middle of chain)  (periplasm)
   Genes: WP_020543999.1 or WP_020547252.1

8. Murein polymerizing transglycosylase 2 (three linked units)
   Undecaprenyl-diphospho-N-acetylmuramoyl-(N-acetylglucosamine)-L-ala-D-glu-meso-2,6-diaminopimeloyl-D-ala-D-ala [cytosol] + Two linked disacharide pentapeptide murein units (uncrosslinked, middle of chain) [periplasm] -> H+ [cytosol] + Undecaprenyl diphosphate [cytosol] + Three linked disacharide pentapeptide murein units (uncrosslinked, middle of chain) [periplasm]

9. Murein crosslinking transpeptidase 1A:(A2pm->D-ala) (periplasm)
   Three linked disacharide pentapeptide murein units (uncrosslinked, middle of chain) -> 2 D-Alanine + Three disacharide linked murein units (pentapeptide crosslinked tetrapeptide (A2pm->D-ala) tetrapeptide corsslinked tetrapeptide (A2pm->D-ala)) (middle of chain)  (periplasm)
   Genes: WP_020546374.1

10. Murein D,D-carboxypeptidase (murein5px4px4p) (periplasm), EC 3.4.16.4
   H2O + Three disacharide linked murein units (pentapeptide crosslinked tetrapeptide (A2pm->D-ala) tetrapeptide corsslinked tetrapeptide (A2pm->D-ala)) (middle of chain) -> D-Alanine + Three disacharide linked murein units (tetrapeptide crosslinked tetrapeptide (A2pm->D-ala) & tetrapeptide corsslinked tetrapeptide (A2pm->D-ala)) (middle of chain)  (periplasm)
   Genes: WP_020543999.1 or WP_020547252.1